Dafachronic acid biosynthesis in Glossina austeni

Class: Steroid hormone biosynthesis. Proteins placed by automatic annotation (unreviewed entries).

Member: cholesterol 7-desaturase (EC 1.14.19.21). Genes: GAUT035856 (A0A1A9VFS5)
  cholesterol + NADH + O2 + H(+) = 7-dehydrocholesterol + NAD(+) + 2 H2O [RHEA:51644]
  cholesterol + NADPH + O2 + H(+) = 7-dehydrocholesterol + NADP(+) + 2 H2O [RHEA:45024]
